Protein translocation > nucleus > nuclear pore complex (NPC) > inner ring > scaffold nucleoporin (NUP155)
Zea mays, MapMan bin assignment (MapMan store resource 537)

Identifier: 23.5.1.2.3
Parent bin: Protein translocation > nucleus > nuclear pore complex (NPC) > inner ring

Genes assigned to this bin (4):
- LOC100382133 (Nuclear pore complex protein NUP155)
- LOC103632918 (nuclear pore complex protein NUP155)
- LOC103639423 (nuclear pore complex protein NUP155)
- Zm00001d015707
